Nitrogen metabolism in Flavobacterium subsaxonicum WB 4 1 42 DSM 21790
Subsystem of EMBL GEMs Flavobacterium subsaxonicum WB 4 1 42 DSM 21790, a genome-scale metabolic model of Flavobacterium subsaxonicum WB 4 1 42 DSM 21790. It holds 6 reactions and 4 genes.
The model file names no subsystems; reactions are grouped by the subsystem or pathway that their identifiers have in BiGG, VMH, KEGG or MetaCyc, so a group may be only a fragment of its pathway.

reaction | equation | compartment | EC | gene rule | PMID
AGMDA: Agmatine deaminase | Agmatine + H2O => H+ + Ammonium + N-Carbamoylputrescine | cytosol | 3.5.3.12 | WP_026992385.1 | -
CBPAH: N-carbamoylputrescine amidohydrolase | 2 H+ + 2 H2O + N-Carbamoylputrescine => Bicarbonate + Ammonium + Putrescine | cytosol | - | WP_026992384.1 | -
GLYCL_2: GLYCL 2 | CO2 + 5,10-Methylenetetrahydrofolate + Nicotinamide adenine dinucleotide - reduced + Ammonium => Glycine + Nicotinamide adenine dinucleotide + 5,6,7,8-Tetrahydrofolate | cytosol | 2.1.2.10 | WP_026991867.1 | -
H2CO3D: Carboxylic acid dissociation | CO2 + H2O <=> Carbonic acid | cytosol | - | WP_026992915.1 | -
NTRIR3pp: Nitrite Reductase (Ubiquinole-8, periplasm) | 3 Ubiquinol-8 [cytosol] + 2 H+ [periplasm] + Nitrite [periplasm] => 3 Ubiquinone-8 [cytosol] + 2 H2O [periplasm] + Ammonium [periplasm] | several | - | - | -
NTRIR4pp: Nitrite Reductase (Menaquinole-8, periplasm) | 3 Menaquinol 8 [cytosol] + 2 H+ [periplasm] + Nitrite [periplasm] => 3 Menaquinone 8 [cytosol] + 2 H2O [periplasm] + Ammonium [periplasm] | several | - | - | -